heptadecane biosynthesis in Enterocloster clostridioformis
Subsystem of YL32 (AGStecher/OMM12-Resource), a genome-scale metabolic model of Enterocloster clostridioformis. It holds 4 reactions and 1 gene.

- ATP + ACP + Myristic acid → PPi + H+ + AMP + Myristoyl-ACP in the cytosol. myristate-[acyl-carrier-protein] ligase (EC 6.2.1.20), encoded by QQR00606_1.
- ATP + ACP + ddca → PPi + H+ + AMP + Dodecanoyl-ACP in the cytosol. laurate-[acyl-carrier-protein] ligase (EC 6.2.1.20), encoded by QQR00606_1.
- ATP + ACP + Decanoate → PPi + H+ + AMP + Decanoyl-ACP in the cytosol. acyl-[acyl-carrier-protein] synthetase  (n-C10:0) (EC 6.2.1.20), encoded by QQR00606_1.
- ATP + ACP + octanoate → PPi + H+ + AMP + Octanoyl-ACP in the cytosol. acyl-[acyl-carrier-protein] synthetase  (n-C8:0) (EC 6.2.1.20), encoded by QQR00606_1.